EMBL GEMs Herbaspirillum rhizosphaerae UMS 37: Tyrosine metabolism
Organism: Herbaspirillum rhizosphaerae UMS 37
7 reactions and 8 genes.
The model file names no subsystems; reactions are grouped by the subsystem or pathway that their identifiers have in BiGG, VMH, KEGG or MetaCyc, so a group may be only a fragment of its pathway.

reaction | equation | compartment | EC | gene rule | PMID
4 Hydroxyphenylpyruvateoxygen oxidoreductase | 3-(4-Hydroxyphenyl)pyruvate + O2 -> CO2 + Homogentisate | cytosol | 1.13.11.27 | WP_050479627.1 | -
Homogentisateoxygen 1 2 oxidoreductase  decyclizing | O2 + Homogentisate -> H+ + 4 Maleylacetoacetate | cytosol | 1.13.11.5 | WP_050478507.1 | -
Maleylacetoacetate isomerase | 4 Maleylacetoacetate -> 4 Fumarylacetoacetate | cytosol | 5.2.1.2 | WP_050478509.1 | -
Fumarylacetoacetase | H2O + 4 Fumarylacetoacetate -> Acetoacetate + Fumarate + H+ | cytosol | 3.7.1.2 | WP_050478508.1 | -
5 carboxymethyl 2 hydroxymuconate delta isomerase | 5-Carboxymethyl-2-hydroxymuconate -> 5-Carboxy-2-oxohept-3-enedioate | cytosol | 5.3.3.10 | - | -
2-hydroxyhepta-2,4-diene-1,7-dioate isomerase | 2-Hydroxyhepta-2-4-dienedioate <-> 2-Oxohept-3-ene-1,7-dioate | cytosol | - | WP_050475663.1 or WP_050478440.1 or WP_050479979.1 | -
2-oxo-hept-3-ene-1,7-dioate hydratase | H2O + 2-Oxohept-3-ene-1,7-dioate -> 2,4-Dihydroxyhept-2-enedioate | cytosol | 4.2.1.- | WP_050479056.1 | -